Organism: Mus musculus (translated from human by orthology)
Evidence: text mining, prediction, high-throughput screens or automatic expansion of pathway diagrams; not curated as such by hand

Text-mined or predicted regulation:
1. Transcription factors without a cited paper, each regulates transcription of [this gene product]: Cebpa, Ctcf, Egr1, Fos, Foxp1 [PAZAR, DoRothEA confidence D]; E2f1, Stat1 [HOCOMOCO, PAZAR, DoRothEA confidence C]; Ets1 [JASPAR, PAZAR, DoRothEA confidence C]; Mynn, Nfya, Six5, Sp1 [ReMap, DoRothEA confidence D]; Tfap2c [ENCODE-proximal, HOCOMOCO, PAZAR, DoRothEA confidence C]

Target: Sertad3
Identifier: Q9ERC3
Protein name: SERTA domain-containing protein 3